UMP biosynthesis via salvage pathway in Acetobacter tropicalis

Class: Pyrimidine metabolism. Proteins placed by automatic annotation (unreviewed entries).

Sub-pathway: UMP from uracil
Step 1 of 1: uracil phosphoribosyltransferase (EC 2.4.2.9). Genes: upp (AtDm6_1462, A0A094ZP72)
  UMP + diphosphate = 5-phospho-alpha-D-ribose 1-diphosphate + uracil [RHEA:13017]
